Lysine metabolism in Lactobacillus casei ERR2221325
Subsystem of AGORA2 Lactobacillus casei ERR2221325, a genome-scale metabolic model of Lactobacillus casei ERR2221325, version 2.01. It holds 7 reactions and 5 genes.
Reactions are grouped by the subsystem they have in other AGORA2 strains.

- 2-Oxoglutarate + N6-Acetyl-LL-2,6-diaminoheptanedioate <=> N Acetyl L 2 amino 6 oxopimelate + L-glutamate in the cytoplasm. Acetyl-L,L-diaminopimelate aminotransferase (EC 2.6.1.-), encoded by ERR2221325.contigs.RAST.CDS.1451 or ERR2221325.contigs.RAST.CDS.177. MetaNetX MNXR36038.
- Water + N6-Acetyl-LL-2,6-diaminoheptanedioate => LL-2,6-Diaminoheptanedioate + Acetate in the cytoplasm. N-acetyl-L,L-diaminopimelate deacetylase irreversible, encoded by ERR2221325.contigs.RAST.CDS.1762.
- LL-2,6-Diaminoheptanedioate <=> meso-2,6-Diaminoheptanedioate in the cytoplasm. diaminopimelate epimerase (EC 5.1.1.7), encoded by ERR2221325.contigs.RAST.CDS.1766. MetaNetX MNXR1432.
- meso-2,6-Diaminoheptanedioate + proton => Carbon dioxide + L-lysine in the cytoplasm. diaminopimelate decarboxylase (EC 4.1.1.20), encoded by ERR2221325.contigs.RAST.CDS.1764. MetaNetX MNXR1430.
- L-Aspartate 4-semialdehyde + Pyruvate => 2,3-Dihydrodipicolinate + 2 Water + proton in the cytoplasm. dihydrodipicolinate synthase (EC 4.3.3.7), no gene assigned. MetaNetX MNXR1557.
- 2,3-Dihydrodipicolinate + proton + Nicotinamide adenine dinucleotide phosphate - reduced <=> Nicotinamide adenine dinucleotide phosphate + 2,3,4,5-Tetrahydrodipicolinate in the cytoplasm. Dihydrodipicolinate reductase (NADPH), reversible (EC 1.3.1.26), no gene assigned.
- L-2-Amino-6-oxopimelate => Water + proton + 2,3,4,5-Tetrahydrodipicolinate in the cytoplasm. L-2-Amino-6-oxopimelate conversion to 2,3,4,5-Tetrahydrodipicolinate (spontaneous), no gene assigned. MetaNetX MNXR15641.

Genes: ERR2221325.contigs.RAST.CDS.1451, ERR2221325.contigs.RAST.CDS.177, ERR2221325.contigs.RAST.CDS.1762, ERR2221325.contigs.RAST.CDS.1764, ERR2221325.contigs.RAST.CDS.1766